Organism: Rhododendron simsii. Proteins placed by automatic annotation (unreviewed entries).

Sub-pathway: (R)-pantoate from 3-methyl-2-oxobutanoate
Step 1 of 2: 3-methyl-2-oxobutanoate hydroxymethyltransferase (EC 2.1.2.11). Genes: RHSIM_Rhsim07G0205800 (A0A834GNH4), RHSIM_Rhsim07G0010400 (A0A834GSK1), RHSIM_Rhsim07G0206900 (A0A834GXP3)
  (6R)-5,10-methylene-5,6,7,8-tetrahydrofolate + 3-methyl-2-oxobutanoate + H2O = 2-dehydropantoate + (6S)-5,6,7,8-tetrahydrofolate [RHEA:11824]

Sub-pathway: (R)-pantothenate from (R)-pantoate and beta-alanine
Step 1 of 1: pantoate--beta-alanine ligase (AMP-forming) (EC 6.3.2.1). Genes: RHSIM_Rhsim13G0044300 (A0A834G0J1)
  (R)-pantoate + beta-alanine + ATP = (R)-pantothenate + AMP + diphosphate + H(+) [RHEA:10912]

Pathway: (R)-pantothenate biosynthesis (cofactor biosynthesis) in Rhododendron simsii.
